7,8-dihydroneopterin triphosphate biosynthesis in Streptomyces cyaneochromogenes

Class: Cofactor biosynthesis. Proteins placed by automatic annotation (unreviewed entries).

Sub-pathway: 7,8-dihydroneopterin triphosphate from GTP
Step 1 of 1: GTP cyclohydrolase I (EC 3.5.4.16). Genes: folE (EJ357_26070, A0A3Q9EV67)
  GTP + H2O = 7,8-dihydroneopterin 3'-triphosphate + formate + H(+) [RHEA:17473]
